Target: A6JFK5
Organism: Rattus norvegicus (translated from human by orthology)
Evidence: text mining, prediction, high-throughput screens or automatic expansion of pathway diagrams; not curated as such by hand
Identifier: A6JFK5

Text-mined or predicted regulation:
1. Transcription factors without a cited paper, each regulates transcription of A6JFK5: Mitf, Prdm14, Tfap2c [PAZAR, DoRothEA confidence D]; Tp53 [HOCOMOCO, PAZAR, DoRothEA confidence C]